Pathway: Glycine, serine and threonine metabolism - Anas acuta (northern pintail)
KEGG pathway aacu00260
Organism: Anas acuta (northern pintail) (Eukaryotes > Animals > Birds > Anseriformes)
Derived from the reference map by orthology, which does not show that the pathway is active here.
Only part of this genome's gene assignments is listed here.
Class: Metabolism > Amino acid metabolism

Serine is derived from 3-phospho-D-glycerate, an intermediate of glycolysis, and glycine is derived from serine. Threonine is an essential amino acid, which animals cannot synthesize. In bacteria and plants, threonine is derived from aspartate.

## Serine biosynthesis, glycerate-3P => serine (module M00020, complete in this genome)
Step 1: 3-Phospho-D-glycerate <=> 3-Phosphonooxypyruvate. 3-Phospho-D-glycerate + NAD+ <=> 3-Phosphonooxypyruvate + NADH + H+ (R01513, EC 1.1.1.95). Catalysed by D-3-phosphoglycerate dehydrogenase / 2-oxoglutarate reductase: PHGDH (137860681).
Step 2: 3-Phosphonooxypyruvate <=> O-Phospho-L-serine. O-Phospho-L-serine + 2-Oxoglutarate <=> 3-Phosphonooxypyruvate + L-Glutamate (R04173, EC 2.6.1.52). Catalysed by phosphoserine aminotransferase: PSAT1 (137848047).
Step 3: O-Phospho-L-serine => L-Serine. O-Phospho-L-serine + H2O <=> L-Serine + Orthophosphate (R00582, EC 3.1.3.3). Catalysed by phosphoserine phosphatase: PSPH (137842087).

## Betaine biosynthesis, choline => betaine (module M00555, complete in this genome)
Step 1: Choline => Betaine aldehyde. Choline + Acceptor <=> Betaine aldehyde + Reduced acceptor (R01025, EC 1.1.99.1). Catalysed by choline dehydrogenase: CHDH (137862495).
Step 2: Betaine aldehyde => Betaine. Betaine aldehyde + NAD+ + H2O <=> Betaine + NADH + 2 H+ (R02565, EC 1.2.1.8). Catalysed by aldehyde dehydrogenase family 7 member A1: ALDH7A1 (137848007). Alternatively: Betaine aldehyde + NADP+ + H2O <=> Betaine + NADPH + 2 H+ (R02566, EC 1.2.1.8). Catalysed by aldehyde dehydrogenase family 7 member A1: ALDH7A1.

## Betaine metabolism, animals, betaine => glycine (module M00974, complete in this genome)
Step 1: Betaine => N,N-Dimethylglycine. Betaine + L-Homocysteine <=> N,N-Dimethylglycine + L-Methionine (R02821, EC 2.1.1.5). Catalysed by betaine-homocysteine S-methyltransferase: 137848144.
Step 2: N,N-Dimethylglycine => Sarcosine. N,N-Dimethylglycine + Tetrahydrofolate + Electron-transferring flavoprotein <=> Sarcosine + 5,10-Methylenetetrahydrofolate + Reduced electron-transferring flavoprotein (R01565, EC 1.5.8.4). Catalysed by dimethylglycine dehydrogenase: DMGDH (137848143).
Step 3: Sarcosine => Glycine. Sarcosine + Tetrahydrofolate + Electron-transferring flavoprotein <=> Glycine + 5,10-Methylenetetrahydrofolate + Reduced electron-transferring flavoprotein (R00611, EC 1.5.8.3). Catalysed by sarcosine dehydrogenase: SARDH (137842482).

## Creatine pathway (module M00047, complete in this genome)
Step 1: L-Arginine => Guanidinoacetate. L-Arginine + Glycine <=> L-Ornithine + Guanidinoacetate (R00565, EC 2.1.4.1). Catalysed by glycine amidinotransferase: GATM (137862961).
Step 2: Guanidinoacetate => Creatine. S-Adenosyl-L-methionine + Guanidinoacetate <=> S-Adenosyl-L-homocysteine + Creatine (R01883, EC 2.1.1.2). Catalysed by guanidinoacetate N-methyltransferase: GAMT (137845050).
Step 3: Creatine => Phosphocreatine. ATP + Creatine <=> ADP + Phosphocreatine (R01881, EC 2.7.3.2). Catalysed by creatine kinase: CKMT2 (137847994), CKB (137856847), 137862955.
Step 4: Phosphocreatine => Creatinine. Phosphocreatine <=> Creatinine + Orthophosphate (R07420). Non-enzymatic.

## Betaine degradation, bacteria, betaine => pyruvate (module M00975, partly present)
Step 1: Betaine => N,N-Dimethylglycine. Reaction R13016.
Step 2: N,N-Dimethylglycine => Sarcosine. Reaction R01565 (DMGDH), as in step 2 of module M00974.
Step 3: Sarcosine => Glycine. Sarcosine + H2O + Oxygen <=> Glycine + Formaldehyde + Hydrogen peroxide (R00610, EC 1.5.3.1). Catalysed by sarcosine oxidase / L-pipecolate oxidase: PIPOX (137841997).
Step 4: Glycine <=> L-Serine. 5,10-Methylenetetrahydrofolate + Glycine + H2O <=> Tetrahydrofolate + L-Serine (R00945, EC 2.1.2.1). Catalysed by glycine hydroxymethyltransferase: SHMT2 (137845970), SHMT1 (137864967).
Step 5: L-Serine => Pyruvate. L-Serine <=> Pyruvate + Ammonia (R00220, EC 4.3.1.17, 4.3.1.19). Catalysed by threonine dehydratase: 137859456; L-serine/L-threonine ammonia-lyase: SDSL (137841177).

## Glycine cleavage system (module M00621, partly present)
Step 1: Glycine + Lipoylprotein => [Protein]-S8-aminomethyldihydrolipoyllysine + CO2. Reaction R03425.
Step 2: [Protein]-S8-aminomethyldihydrolipoyllysine + Tetrahydrofolate <=> Dihydrolipoylprotein + 5,10-Methylenetetrahydrofolate + Ammonia (R04125, EC 2.1.2.10). Catalysed by glycine cleavage system T protein (aminomethyltransferase): AMT (137862304).
Step 3: Dihydrolipoylprotein => Lipoylprotein. Dihydrolipoylprotein + NAD+ <=> Lipoylprotein + NADH + H+ (R03815, EC 1.8.1.4). Catalysed by dihydrolipoyl dehydrogenase: DLD (137849785).
Step 4: From the substrate of step 2: Glycine + Tetrahydrofolate => Ammonia + 5,10-Methylenetetrahydrofolate. Glycine + Tetrahydrofolate + NAD+ <=> 5,10-Methylenetetrahydrofolate + Ammonia + CO2 + NADH + H+ (R01221, EC 1.4.1.27). Catalysed by dihydrolipoyl dehydrogenase: DLD; glycine cleavage system T protein (aminomethyltransferase): AMT; glycine cleavage system H protein: GCSH (137861763).

## Further reactions
* L-Threonine <=> Glycine. L-Threonine <=> Glycine + Acetaldehyde (R00751, EC 4.1.2.48). Catalysed by threonine aldolase: 137841797.
* Glycine => Glyoxylate. Glycine + H2O + Oxygen <=> Glyoxylate + Ammonia + Hydrogen peroxide (R00366, EC 1.4.3.3). Catalysed by D-amino-acid oxidase: DAO (137865768).
* Glycine <=> Sarcosine. S-Adenosyl-L-methionine + Glycine <=> S-Adenosyl-L-homocysteine + Sarcosine (R00367, EC 2.1.1.20). Catalysed by glycine N-methyltransferase: GNMT (137853416).
* Glycine <=> L-2-Amino-3-oxobutanoic acid. Acetyl-CoA + Glycine <=> CoA + L-2-Amino-3-oxobutanoic acid (R00371, EC 2.3.1.29). Catalysed by glycine C-acetyltransferase: GCAT (137847617).
* Aminoacetone => Methylglyoxal. Aminoacetone + H2O + Oxygen <=> Methylglyoxal + Ammonia + Hydrogen peroxide (R02529, EC 1.4.3.21). Catalysed by primary-amine oxidase: 137844415.
* Glycine <=> Glyoxylate. Glycine + 2-Oxoglutarate <=> Glyoxylate + L-Glutamate (R00372, EC 2.6.1.44). Catalysed by alanine-glyoxylate transaminase / (R)-3-amino-2-methylpropionate-pyruvate transaminase: AGXT2 (137847925); alanine-glyoxylate transaminase / serine-glyoxylate transaminase / serine-pyruvate transaminase: AGXT (137861368).
* Glycine => 5-Aminolevulinate. Succinyl-CoA + Glycine <=> 5-Aminolevulinate + CoA + CO2 (R00830, EC 2.3.1.37). Catalysed by 5-aminolevulinate synthase: ALAS1 (137862378).
* Glycine <=> L-Allothreonine. L-Allothreonine <=> Glycine + Acetaldehyde (R06171, EC 4.1.2.48). Catalysed by threonine aldolase: 137841797.
* L-Threonine => 2-Oxobutanoate. L-Threonine <=> 2-Oxobutanoate + Ammonia (R00996, EC 4.3.1.19). Catalysed by threonine dehydratase: 137859456; L-serine/L-threonine ammonia-lyase: SDSL.
* L-Threonine => L-2-Amino-3-oxobutanoic acid. L-Threonine + NAD+ <=> L-2-Amino-3-oxobutanoic acid + NADH + H+ (R01465, EC 1.1.1.103). Catalysed by threonine 3-dehydrogenase: 137854920.
* L-Serine <=> Hydroxypyruvate. L-Serine + Pyruvate <=> Hydroxypyruvate + L-Alanine (R00585, EC 2.6.1.51). Catalysed by alanine-glyoxylate transaminase / serine-glyoxylate transaminase / serine-pyruvate transaminase: AGXT.
* L-Serine <=> Glycine. L-Serine + Glyoxylate <=> Hydroxypyruvate + Glycine (R00588, EC 2.6.1.45). Catalysed by alanine-glyoxylate transaminase / serine-glyoxylate transaminase / serine-pyruvate transaminase: AGXT.
* D-Serine <=> Pyruvate. D-Serine <=> Pyruvate + Ammonia (R00221, EC 4.3.1.18). Catalysed by D-serine ammonia-lyase: 137851991.
* D-Glycerate <=> Hydroxypyruvate. D-Glycerate + NAD+ <=> Hydroxypyruvate + NADH + H+ (R01388, EC 1.1.1.81). Catalysed by glyoxylate/hydroxypyruvate reductase: GRHPR (137847635).
* D-Glycerate <=> Hydroxypyruvate. D-Glycerate + NADP+ <=> Hydroxypyruvate + NADPH + H+ (R01392, EC 1.1.1.79, 1.1.1.81). Catalysed by glyoxylate/hydroxypyruvate reductase: GRHPR.
* D-Glycerate => 2-Phospho-D-glycerate. D-Glycerate + ATP <=> 2-Phospho-D-glycerate + ADP (R08572, EC 2.7.1.165). Catalysed by glycerate 2-kinase: GLYCTK (137862633).
* 2-Phospho-D-glycerate <=> 3-Phospho-D-glycerate (R01518, EC 5.4.2.11). Catalysed by 2,3-bisphosphoglycerate-dependent phosphoglycerate mutase: PGAM1 (137859307); bisphosphoglycerate/phosphoglycerate mutase: BPGM (137844095).

## Modules complete in this genome
* Serine biosynthesis, glycerate-3P => serine (M00020)
* Creatine pathway (M00047)
* Betaine biosynthesis, choline => betaine (M00555)
* Betaine metabolism, animals, betaine => glycine (M00974)
